Malonyl-CoA biosynthesis in Novosphingobium malaysiense

Class: Lipid metabolism. Proteins placed by automatic annotation (unreviewed entries).

Sub-pathway: malonyl-CoA from acetyl-CoA
Step 1 of 1: biotin carboxylase (EC 6.3.4.14). Genes: LK12_02915 (A0A0B1ZRR3)
  N(6)-biotinyl-L-lysyl-[protein] + hydrogencarbonate + ATP = N(6)-carboxybiotinyl-L-lysyl-[protein] + ADP + phosphate + H(+) [RHEA:13501]
Step 1 of 1: acetyl-CoA carboxytransferase (EC 2.1.3.15). Genes: accA (LK12_02920, A0A0B1ZVV2), accD (LK12_02905, A0A0B1ZWY6)
  N(6)-carboxybiotinyl-L-lysyl-[protein] + acetyl-CoA = N(6)-biotinyl-L-lysyl-[protein] + malonyl-CoA [RHEA:54728]
